Glycolysis in Sulfurirhabdus autotrophica

Class: Carbohydrate degradation. Proteins placed by automatic annotation (unreviewed entries).

Sub-pathway: D-glyceraldehyde 3-phosphate and glycerone phosphate from D-glucose
Step 2 of 4: glucose-6-phosphate isomerase (EC 5.3.1.9). Genes: pgi (EDC63_1035, A0A4R3YDM3)
  alpha-D-glucose 6-phosphate = beta-D-fructose 6-phosphate [RHEA:11816]
Step 3 of 4: diphosphate--fructose-6-phosphate 1-phosphotransferase (EC 2.7.1.90). Genes: pfp (EDC63_10918, A0A4R3Y1F9)
  beta-D-fructose 6-phosphate + diphosphate = beta-D-fructose 1,6-bisphosphate + phosphate + H(+) [RHEA:13613]
Step 4 of 4: fructose-bisphosphate aldolase (EC 4.1.2.13). Genes: EDC63_11283 (A0A4R3Y0Y7), EDC63_10757 (A0A4V2W215)
  beta-D-fructose 1,6-bisphosphate = D-glyceraldehyde 3-phosphate + dihydroxyacetone phosphate [RHEA:14729]

Sub-pathway: D-glyceraldehyde 3-phosphate from glycerone phosphate
Step 1 of 1: triose-phosphate isomerase (EC 5.3.1.1). Genes: tpiA (EDC63_101800, A0A4R3YE72)
  D-glyceraldehyde 3-phosphate = dihydroxyacetone phosphate [RHEA:18585]

Sub-pathway: pyruvate from D-glyceraldehyde 3-phosphate
Step 2 of 5: phosphoglycerate kinase (EC 2.7.2.3). Genes: pgk (EDC63_11285, A0A4R3XYF6)
  (2R)-3-phosphoglycerate + ATP = (2R)-3-phospho-glyceroyl phosphate + ADP [RHEA:14801]
Step 3 of 5: phosphoglycerate mutase (2,3-diphosphoglycerate-dependent) (EC 5.4.2.11); phosphoglycerate mutase (2,3-diphosphoglycerate-independent) (EC 5.4.2.12). Genes: gpmI (EDC63_11086, A0A4R3Y140)
  (2R)-2-phosphoglycerate = (2R)-3-phosphoglycerate [RHEA:15901]
Step 4 of 5: phosphopyruvate hydratase (EC 4.2.1.11). Genes: eno (EDC63_101172, A0A4R3YCM3)
  (2R)-2-phosphoglycerate = phosphoenolpyruvate + H2O [RHEA:10164]
Step 5 of 5: pyruvate kinase (EC 2.7.1.40). Genes: EDC63_11284 (A0A4V2W1I4)
  pyruvate + ATP = phosphoenolpyruvate + ADP + H(+) [RHEA:18157]
